Organism: Cucumis melo
Source: MuskmelonCyc enzyme list, placed on PMN pathways by enzyme name (computationally predicted pathway/genome database)

Steps:
1. L-asparagine + H2O => L-aspartate + ammonium (EC 3.5.1.38, 3.5.1.1; location: periplasm (sensu Gram-negative Bacteria), cytosol)
   enzyme: asparaginase, encoded by MELO3C016787.2, MELO3C001609.2, MELO3C025585.2, MELO3C006131.2
   enzyme: L-asparaginase, encoded by MELO3C017653.2

Genes (5): MELO3C016787.2, MELO3C017653.2, MELO3C001609.2, MELO3C025585.2, MELO3C006131.2

Pathway name: L-asparagine degradation I

Identifier: ASPARAGINE-DEG1-PWY
Pathway class: L-asparagine Degradation
Evidence in the reference record: experimental

Summary (from the reference record of this pathway):
Asparagine is the first amino acid discovered in plants. It is the major nitrogen transport and storage compound. In plants, asparagine is further metabolized in two routes, via asparaginase (see asparagine degradation I) or asparagine aminotransferase (see asparagine degradation II). Studies in pea suggested that the predominant route differs in different tissues. The asparaginase pathway predominates in seeds, whereas the aminotransferase pathway predominates in leaves. In the asparaginase pathway, as depicted here, asparagine is deaminated to release aspartate and ammonia. The liberated ammonia is reassimilated and utilized in synthesis of all nitrogen-containing-compounds of the cell and in particular the amino acids. In plants, there is no evidence that the other product aspartate is further metabolized to phosphoenolpyruvate as depicted in the MetaCyc human pathway (asparagine degradation I).
